Pathway: D-Amino acid metabolism - Nocardiopsis flavescens
KEGG pathway nfe00470
Organism: Nocardiopsis flavescens (Prokaryotes > Bacteria > Actinomycetota > Nocardiopsis)
Derived from the reference map by orthology, which does not show that the pathway is active here.
Only part of this genome's gene assignments is listed here.
Class: Metabolism > Metabolism of other amino acids

## Reactions
  L-Alanine <=> D-Alanine (R00401, EC 5.1.1.1). Catalysed by alanine racemase: alr (HUT17_04420).
  D-Glutamine => D-Glutamate. D-Glutamine + H2O <=> D-Glutamate + Ammonia (R01579, EC 3.5.1.2). Catalysed by phosphoribosylformylglycinamidine synthase subunit PurQ / glutaminase: purQ (HUT17_01550).
